MapMan bin: Cell cycle organisation > mitosis and meiosis > sister chromatid separation > cohesin loading > SCC2-SCC4 adherin complex
Species: Lotus japonicus
Database: MapMan bin assignment (PLAZA 5.0)
Identifier: 13.3.4.2.1
Parent bin: Cell cycle organisation > mitosis and meiosis > sister chromatid separation > cohesin loading
Child terms with annotated genes: Cell cycle organisation > mitosis and meiosis > sister chromatid separation > cohesin loading > SCC2-SCC4 adherin complex > adherin (SCC2) (1); Cell cycle organisation > mitosis and meiosis > sister chromatid separation > cohesin loading > SCC2-SCC4 adherin complex > adherin (SCC4) (1)

Cell cycle organisation > mitosis and meiosis > sister chromatid separation > cohesin loading > SCC2-SCC4 adherin complex > adherin (SCC2) (1):
Lj2g0019419

Cell cycle organisation > mitosis and meiosis > sister chromatid separation > cohesin loading > SCC2-SCC4 adherin complex > adherin (SCC4) (1):
LjContig00141g0008115
